Organism: Petunia inflata
Source: PlantRegMap
Method: promoter scan with the factor's binding motif, no further support

Genes with the motif in their promoter (619):
Peinf101Scf02312g04074, Peinf101Scf00898g05040, Peinf101Scf00931g03017, Peinf101Ctg13812973g00005, Peinf101Scf00403g06014, Peinf101Scf01189g04035, Peinf101Scf01329g00021, Peinf101Scf00249g02004, Peinf101Scf01355g03002, Peinf101Scf00091g01021, Peinf101Scf02974g03025, Peinf101Scf01458g00027, Peinf101Scf03815g00037, Peinf101Scf02318g07037, Peinf101Scf00146g05014, Peinf101Scf01271g10021, Peinf101Scf00261g11011, Peinf101Scf00930g12027, Peinf101Scf00835g10023, Peinf101Scf01208g02036, Peinf101Scf00028g01013, Peinf101Scf04462g00007, Peinf101Scf00969g02020, Peinf101Scf01267g04027, Peinf101Scf01671g02003,
Peinf101Scf00152g02017, Peinf101Scf00522g06002, Peinf101Scf00633g07029, Peinf101Scf18001g00001, Peinf101Scf02326t03001, Peinf101Scf01756g00015, Peinf101Scf01836g03016, Peinf101Scf01077g07007, Peinf101Scf01292g07031, Peinf101Scf02382g04041, Peinf101Scf00083g00014, Peinf101Scf01175g03035, Peinf101Scf01292g03025, Peinf101Scf01579g01010, Peinf101Scf00364g09013, Peinf101Scf02918g01036, Peinf101Scf01005g01017, Peinf101Scf00864g04004, Peinf101Scf01175g03001, Peinf101Scf00558g03009, Peinf101Scf00914g07041, Peinf101Ctg13518254g00001, Peinf101Scf01844g04025, Peinf101Ctg13824208g00009, Peinf101Scf00439g04003,
Peinf101Scf00904g00002, Peinf101Scf00062g03017, Peinf101Scf00232g10043, Peinf101Scf01889g15060, Peinf101Scf00102g12002, Peinf101Scf00470g01009, Peinf101Scf00765g07027, Peinf101Scf01172g00012, Peinf101Scf01611g04017, Peinf101Scf00792g05001, Peinf101Scf00107g02019, Peinf101Scf03511g01033, Peinf101Scf00095g10007, Peinf101Scf06396g00015, Peinf101Scf00559g11008, Peinf101Scf01833g01031, Peinf101Scf01849g01002, Peinf101Scf01174g02010, Peinf101Scf00471g03026, Peinf101Scf00175g08012, Peinf101Scf02621g01041, Peinf101Scf00236g21021, Peinf101Scf00694g01014, Peinf101Scf00251g14018, Peinf101Scf07361g00035,
Peinf101Scf01518g00021, Peinf101Scf00782g04019, Peinf101Scf00789g05003, Peinf101Scf00308g06008, Peinf101Scf01632g06038, Peinf101Scf00923g04006, Peinf101Scf04682g00021, Peinf101Scf02312g04064, Peinf101Scf00928g09016, Peinf101Scf00506g03021, Peinf101Scf01456g00001, Peinf101Scf01009g02012, Peinf101Scf01050g09006, Peinf101Scf00498g04014, Peinf101Scf06989g00001, Peinf101Scf00778g05010, Peinf101Scf02046g00011, Peinf101Scf00604g03005, Peinf101Scf00295g07006, Peinf101Scf01097g09028, Peinf101Scf00902g00020, Peinf101Scf00206g04012, Peinf101Scf00101g05056, Peinf101Scf01631g00004, Peinf101Scf00336g15008,
Peinf101Scf02422g01010, Peinf101Scf01172g02034, Peinf101Scf02695g00022, Peinf101Scf00471g03023, Peinf101Scf01538g02020, Peinf101Scf01292g02029, Peinf101Scf02769g00003, Peinf101Scf01097g08024, Peinf101Scf05168g00052, Peinf101Scf02602g02037, Peinf101Scf03679g02020, Peinf101Scf00231g03019, Peinf101Scf00614g07009, Peinf101Scf01794g09010, Peinf101Ctg13445576t00001, Peinf101Scf01262g00020, Peinf101Scf00990g02032, Peinf101Scf04355g00013, Peinf101Scf20742g00001, Peinf101Scf00629g07019, Peinf101Scf00373g13009, Peinf101Scf01495g00021, Peinf101Scf00569g07004, Peinf101Scf02204g01011, Peinf101Scf03994g03020,
Peinf101Scf00782g13024, Peinf101Scf00461g07020, Peinf101Scf01079g01037, Peinf101Scf01043g07018, Peinf101Scf00540g05028, Peinf101Scf02918g01003, Peinf101Scf01460g00001, Peinf101Scf00571g14015, Peinf101Scf00357g09026, Peinf101Scf00470g02021, Peinf101Scf00167g09010, Peinf101Scf04589g00004, Peinf101Scf02035g00044, Peinf101Scf00951g01009, Peinf101Scf00244g12009, Peinf101Scf01703g01002, Peinf101Scf01602g04028, Peinf101Scf01279g00016, Peinf101Scf01294g07078, Peinf101Scf00442g06054, Peinf101Scf07616g00008, Peinf101Scf00146g15063, Peinf101Scf00013g06013, Peinf101Scf00524g00008, Peinf101Scf00049g13027,
Peinf101Scf00495g05015, Peinf101Scf00359g08034, Peinf101Scf00487g12003, Peinf101Scf01177g06003, Peinf101Scf07596g00002, Peinf101Scf03994g02013, Peinf101Scf00181g06014, Peinf101Scf01933g06029, Peinf101Scf01514g00016, Peinf101Scf17090g00004, Peinf101Scf00004g00011, Peinf101Scf01502t05001, Peinf101Scf04359g00008, Peinf101Scf00570g05016, Peinf101Scf00148g06013, Peinf101Scf00056g19043, Peinf101Scf03679g04040, Peinf101Scf00223g04001, Peinf101Scf02263g04001, Peinf101Scf02701g01005, Peinf101Scf01427g06031, Peinf101Scf00487g13015, Peinf101Scf00102g26015, Peinf101Scf00830g04003, Peinf101Scf00022g01012,
Peinf101Scf00199g16014, Peinf101Scf06814g01029, Peinf101Scf00091g01006, Peinf101Scf00062g02002, Peinf101Scf08978g00018, Peinf101Scf01964g00026, Peinf101Scf00487g11005, Peinf101Scf01155g04021, Peinf101Scf00928g13011, Peinf101Scf02190g00001, Peinf101Scf00594g22003, Peinf101Scf00805g03011, Peinf101Scf00763g05022, Peinf101Scf01830g00013, Peinf101Scf17242g00013, Peinf101Scf02318g02063, Peinf101Scf08306g00020, Peinf101Scf00276g07022, Peinf101Scf00339g02006, Peinf101Scf02279g01013, Peinf101Scf01261g01022, Peinf101Scf05608g00009, Peinf101Scf00061g07055, Peinf101Scf01666g01010, Peinf101Scf00102g37007,
Peinf101Scf01889g11042, Peinf101Scf01632g07009, Peinf101Scf00872g08024, Peinf101Scf00416g03028, Peinf101Scf03535g00001, Peinf101Scf00416g23030, Peinf101Scf00485g05003, Peinf101Scf05577g00054, Peinf101Scf00140g34005, Peinf101Scf01608g01003, Peinf101Scf00815g02006, Peinf101Scf00146g18036, Peinf101Scf00371g01024, Peinf101Scf03422g00028, Peinf101Scf05890g00003, Peinf101Scf00540g01003, Peinf101Scf01666g03004, Peinf101Scf00905g00004, Peinf101Scf00773g00012, Peinf101Scf03071g00016, Peinf101Scf00015g03018, Peinf101Scf01200g09021, Peinf101Scf01329g00025, Peinf101Scf00413g01009, Peinf101Scf01180g01017,
Peinf101Scf02457g00020, Peinf101Scf00175g10018, Peinf101Scf00054g11015, Peinf101Scf00032g17019, Peinf101Scf01271g03041, Peinf101Scf00286g07016, Peinf101Scf00906g04002, Peinf101Scf00500g07018, Peinf101Scf06898g00002, Peinf101Scf03185t00001, Peinf101Scf03315g01016, Peinf101Scf00190g07024, Peinf101Scf00965g00019, Peinf101Scf01734g06055, Peinf101Scf03423g00009, Peinf101Scf01609g00023, Peinf101Scf01173g05005, Peinf101Scf00708g00006, Peinf101Scf01889g15041, Peinf101Scf07353g00026, Peinf101Scf00261g15003, Peinf101Ctg13701137g00002, Peinf101Scf00680g05010, Peinf101Scf00546g01009, Peinf101Scf00475g18012,
Peinf101Scf00445g18018, Peinf101Scf00055g19018, Peinf101Scf00404g00037, Peinf101Scf00094g00016, Peinf101Scf00472g02003, Peinf101Scf00116g11046, Peinf101Scf03538g01020, Peinf101Scf01740g06003, Peinf101Scf00061g07037, Peinf101Scf03815g00049, Peinf101Scf02920g01007, Peinf101Scf02135g03025, Peinf101Scf00382g08012, Peinf101Scf02339g07011, Peinf101Scf00822g06015, Peinf101Scf00140g14017, Peinf101Scf00962g04036, Peinf101Scf00564g04004, Peinf101Scf00772g02014, Peinf101Scf00597g00025, Peinf101Scf02312g01025, Peinf101Scf07386g00010, Peinf101Scf00521g10005, Peinf101Scf01115g01006, Peinf101Scf05577g00068,
Peinf101Scf05774g00016, Peinf101Scf00222t01001, Peinf101Scf00236g21024, Peinf101Scf02668g00013, Peinf101Scf02339g01034, Peinf101Scf00372g03007, Peinf101Scf02367g00008, Peinf101Scf00244g11011, Peinf101Scf00477g02013, Peinf101Scf03303g00009, Peinf101Scf02501g02005, Peinf101Scf00177g02003, Peinf101Scf00223g04002, Peinf101Scf01559g00012, Peinf101Scf00557g07012, Peinf101Scf00373g38003, Peinf101Scf02312g03020, Peinf101Scf00500g07044, Peinf101Scf01740g06016, Peinf101Scf00534g01012, Peinf101Scf00364g10023, Peinf101Scf01168g02004, Peinf101Scf00041g21004, Peinf101Scf00665g10026, Peinf101Scf01034g03001,
Peinf101Scf02974g02033, Peinf101Scf00404g00014, Peinf101Scf01163g00017, Peinf101Scf00471g18001, Peinf101Scf00364g12021, Peinf101Scf00019g10038, Peinf101Scf01271g08028, Peinf101Scf01234g08031, Peinf101Scf01205g03032, Peinf101Scf05146g00013, Peinf101Scf00923g02020, Peinf101Scf02395g03047, Peinf101Scf00506g04001, Peinf101Scf00985g08018, Peinf101Scf01416g02002, Peinf101Scf00776g00029, Peinf101Scf00232g03002, Peinf101Scf02534g03015, Peinf101Scf01836g08025, Peinf101Scf03816g00039, Peinf101Scf00053t05001, Peinf101Scf00366g02023, Peinf101Scf00073g08008, Peinf101Scf00457g18012, Peinf101Scf00864g00008,
Peinf101Scf01860g00002, Peinf101Scf01452g16038, Peinf101Scf00692g10007, Peinf101Scf01163g03021, Peinf101Scf02016g05044, Peinf101Scf03039g06027, Peinf101Scf00232g02028, Peinf101Scf00782g03030, Peinf101Scf05147g00008, Peinf101Scf02318g09033, Peinf101Scf01331g01007, Peinf101Scf00107g02012, Peinf101Scf00458g03023, Peinf101Scf00650g26025, Peinf101Scf02397g00005, Peinf101Scf00737g12018, Peinf101Scf00167g06015, Peinf101Scf00289g08011, Peinf101Scf01046g02010, Peinf101Scf02460g00009, Peinf101Scf00317g02003, Peinf101Scf00482g07013, Peinf101Scf00019g25043, Peinf101Scf00506g16034, Peinf101Scf01369g00010,
Peinf101Scf02792g00020, Peinf101Scf00038g11018, Peinf101Scf01306g01025, Peinf101Scf00536g00004, Peinf101Scf00197g28022, Peinf101Scf00498t04001, Peinf101Scf00167g02002, Peinf101Scf00471g05010, Peinf101Scf00665g11029, Peinf101Scf02382g09072, Peinf101Scf01348g03027, Peinf101Scf01020g02038, Peinf101Scf01632g01026, Peinf101Scf00270g05015, Peinf101Scf01786g03027, Peinf101Scf00255g10036, Peinf101Scf00437g14004, Peinf101Scf00255g05022, Peinf101Scf01676g00018, Peinf101Scf00631g03014, Peinf101Scf05020g00058, Peinf101Scf01166g06043, Peinf101Scf02314g00007, Peinf101Scf04562g00034, Peinf101Scf00614g08002,
Peinf101Scf00665g14008, Peinf101Scf00055g12007, Peinf101Scf01632g03026, Peinf101Scf02365g00032, Peinf101Scf00655g01018, Peinf101Scf00827g00008, Peinf101Scf00461g05022, Peinf101Scf01934g00007, Peinf101Scf02740g00011, Peinf101Scf01794g14017, Peinf101Scf01362g00012, Peinf101Scf01817g00002, Peinf101Scf01317g02007, Peinf101Scf00370g00006, Peinf101Scf00418g02008, Peinf101Scf01602g04024, Peinf101Scf00266g00001, Peinf101Scf00029g02023, Peinf101Scf01218g09020, Peinf101Scf02368g00009, Peinf101Scf00506g00019, Peinf101Scf00721g04020, Peinf101Scf01317g00021, Peinf101Scf02339g03016, Peinf101Scf01502g00007,
Peinf101Scf08521g00009, Peinf101Scf00645g02006, Peinf101Scf00140g22014, Peinf101Scf00665g09020, Peinf101Scf02073g02020, Peinf101Scf01705g00002, Peinf101Scf01199g04009, Peinf101Scf07426g00005, Peinf101Scf00789g05014, Peinf101Scf00297g04026, Peinf101Scf00562g02014, Peinf101Scf00435g05001, Peinf101Scf01099g02020, Peinf101Scf03861g00017, Peinf101Scf01701g04020, Peinf101Scf02695t00001, Peinf101Scf00067g15006, Peinf101Scf00194g05012, Peinf101Scf01221g00016, Peinf101Scf01436g12031, Peinf101Scf10105g00003, Peinf101Scf02578g00016, Peinf101Scf02395g03045, Peinf101Scf01724g03023, Peinf101Scf00645g09008,
Peinf101Scf04218g01020, Peinf101Scf00698g02040, Peinf101Scf03422g00030, Peinf101Scf01368g04002, Peinf101Scf00197g32012, Peinf101Scf00823t19001, Peinf101Scf00480g11012, Peinf101Scf01666g02008, Peinf101Scf00384g01002, Peinf101Scf00546g00006, Peinf101Scf00003g01008, Peinf101Scf00426g05011, Peinf101Ctg13496128g00001, Peinf101Scf01233g00006, Peinf101Scf00614g10017, Peinf101Scf00364g01019, Peinf101Scf01292g07035, Peinf101Scf00138g01001, Peinf101Scf00037g13021, Peinf101Scf04561g00053, Peinf101Scf01734g04041, Peinf101Scf00264g02003, Peinf101Scf00735g02002, Peinf101Scf00789g02004, Peinf101Scf00207g03003,
Peinf101Scf00191g47038, Peinf101Scf00332g00021, Peinf101Scf00111g00027, Peinf101Scf01018g03002, Peinf101Scf02935g00015, Peinf101Scf00035t41001, Peinf101Scf01844g05027, Peinf101Scf03539g00020, Peinf101Scf02382g06007, Peinf101Scf02086g00011, Peinf101Scf00435g00009, Peinf101Scf04194g00015, Peinf101Scf02204g02016, Peinf101Scf00086g06009, Peinf101Scf01136t05001, Peinf101Scf00925g06021, Peinf101Scf01502g02003, Peinf101Scf00768g03007, Peinf101Scf01889g10030, Peinf101Scf01518g00020, Peinf101Scf00085t37001, Peinf101Scf01061g01006, Peinf101Scf00908g00001, Peinf101Scf01187g11009, Peinf101Scf00276g03003,
Peinf101Scf03443g01039, Peinf101Scf07121g00010, Peinf101Scf00022g02026, Peinf101Scf00774g01001, Peinf101Scf00731g00014, Peinf101Scf03275g01035, Peinf101Scf00476t00001, Peinf101Scf00178t01001, Peinf101Scf01614g01040, Peinf101Scf00482g07020, Peinf101Scf01436g03025, Peinf101Scf03618g00012, Peinf101Scf01225g00006, Peinf101Scf00968g01015, Peinf101Scf00516g03009, Peinf101Scf01201g01016, Peinf101Scf00982g08033, Peinf101Scf01031g03019, Peinf101Scf00495g01005, Peinf101Scf05499g00010, Peinf101Scf00035g39023, Peinf101Scf00122g06037, Peinf101Scf00664g10026, Peinf101Scf01077g13004, Peinf101Scf00506g03004,
Peinf101Scf00041g24007, Peinf101Scf00753g19022, Peinf101Scf01142g03034, Peinf101Scf00150g13010, Peinf101Scf00408g01034, Peinf101Scf02008g02013, Peinf101Scf00310g07009, Peinf101Scf00038g06001, Peinf101Scf01836g10006, Peinf101Scf01770g01007, Peinf101Scf03275g00003, Peinf101Scf00111g00035, Peinf101Scf00879g07008, Peinf101Scf01452g13036, Peinf101Scf00406g02001, Peinf101Scf01317g06023, Peinf101Scf03558g00017, Peinf101Scf00222g05016, Peinf101Scf00405g05010, Peinf101Scf00679g01008, Peinf101Scf00150g13012, Peinf101Scf01436g05010, Peinf101Scf01251g03005, Peinf101Scf00042g06012, Peinf101Scf00590g22014,
Peinf101Scf00837g07001, Peinf101Scf00872g06013, Peinf101Scf02160g01002, Peinf101Scf00190g01009, Peinf101Scf02199g00009, Peinf101Scf00904g02004, Peinf101Scf00146g18046, Peinf101Scf00076g11012, Peinf101Scf06610g00020, Peinf101Scf01917g00004, Peinf101Scf00686g01014, Peinf101Scf00437g05002, Peinf101Scf00690g00010, Peinf101Ctg13677495g00003, Peinf101Scf00548g00014, Peinf101Scf00792g06027, Peinf101Scf01734g06016, Peinf101Scf00146g04051, Peinf101Scf01964g00028, Peinf101Scf00261g15017, Peinf101Scf00496g00014, Peinf101Scf02793g00017, Peinf101Scf01633g11009, Peinf101Scf05608g00011, Peinf101Scf02695g00026,
Peinf101Scf00932g01003, Peinf101Scf00876g05002, Peinf101Scf00417g00021, Peinf101Scf00129g04003, Peinf101Scf01482g11028, Peinf101Scf00482g06025, Peinf101Scf00487g03012, Peinf101Scf01174g08004, Peinf101Scf20787g00003, Peinf101Scf01933g03011, Peinf101Scf01292g07034, Peinf101Scf01633g08025, Peinf101Scf04088g00009, Peinf101Scf00554g01028, Peinf101Scf01893g00006, Peinf101Scf00290g00002, Peinf101Scf02918g01005, Peinf101Scf00131g02015, Peinf101Scf00530g00008, Peinf101Ctg13439320g00001, Peinf101Scf00506g00001, Peinf101Scf01186g04029, Peinf101Scf01737g02005, Peinf101Scf00735g08009, Peinf101Scf00689g02032,
Peinf101Scf00068g03014, Peinf101Scf02103g00005, Peinf101Scf00393g02016, Peinf101Scf00172g00017, Peinf101Scf00015g08004, Peinf101Scf00120g07009, Peinf101Scf02206g02019, Peinf101Scf01063g05018, Peinf101Scf00059g06017, Peinf101Scf00551g01017, Peinf101Scf00791g02028, Peinf101Scf00962g06021, Peinf101Scf01295g00003, Peinf101Scf00391g01016, Peinf101Scf00726g04021, Peinf101Scf01077g20037, Peinf101Scf00415g15019, Peinf101Scf00107g03002, Peinf101Scf01186g02021, Peinf101Scf00659g02016, Peinf101Scf03171g04026, Peinf101Scf01836g10028, Peinf101Scf02652g00070, Peinf101Scf02643g00005, Peinf101Scf00743g02029,
Peinf101Scf02215g00019, Peinf101Scf00871g06005, Peinf101Scf00289g12002, Peinf101Scf01659g01017, Peinf101Scf00600g00011, Peinf101Scf00039g23022, Peinf101Scf03422g00029, Peinf101Scf00076g09009, Peinf101Scf00936t05001, Peinf101Scf00214g09008, Peinf101Scf01595g03002, Peinf101Scf00600g08001, Peinf101Scf00838g06001, Peinf101Scf00049g03019, Peinf101Scf03896g00005, Peinf101Scf04562g00012, Peinf101Scf00423g16002, Peinf101Scf03526g04018, Peinf101Scf00373g04007

Regulon: Peinf101Scf00889g00022 targets
